Organism: Isoptericola variabilis 225, genome GCF_000215105.1 (Actinomycetota); 1 of 7 orthologous groups of one pathway present.

- DotG, Type IVB secretion/DNA transfer system protein DotG/IcmE, contains pentapeptide repeats (COG1357): ISOVA_RS02255 (WP_013837639.1, 199 aa), ISOVA_RS04595 (WP_013838090.1, 267 aa)
Not found in this genome: DotC (COG6034), DotD (COG6035), DotE (COG6036), DotF (COG6037), DotH (COG6038), DotN (COG6039)

Pathway or system: Type IVB secretion/DNA transfer system.
